Organism: Pseudodonghicola xiamenensis. Proteins placed by automatic annotation (unreviewed entries).

Member: anhydro-N-acetylmuramic acid kinase (EC 2.7.1.170). Genes: anmK (GCM10010961_02980, A0A8J3H2M6)
  1,6-anhydro-N-acetyl-beta-muramate + ATP + H2O = N-acetyl-D-muramate 6-phosphate + ADP + H(+) [RHEA:24952]

Pathway: peptidoglycan recycling (cell wall biogenesis) in Pseudodonghicola xiamenensis.
